Pathway: Biosynthesis of various plant secondary metabolites - Streptomyces deccanensis
KEGG pathway sdec00999
Organism: Streptomyces deccanensis (Prokaryotes > Bacteria > Actinomycetota > Streptomyces)
The steps and any description are KEGG's general ones. This genome's genes are matched to them by orthology.
Class: Metabolism > Biosynthesis of other secondary metabolites

Reactions:
* L-Methionine => S-Adenosyl-L-methionine. Orthophosphate + Diphosphate + S-Adenosyl-L-methionine <=> ATP + L-Methionine + H2O (R00177, EC 2.5.1.6). Catalysed by S-adenosylmethionine synthetase: metK (L3078_20625), metK (L3078_08395).
* cis-beta-D-Glucosyl-2-hydroxycinnamate => cis-2-Hydroxycinnamate. cis-beta-D-Glucosyl-2-hydroxycinnamate + H2O <=> cis-2-Hydroxycinnamate + D-Glucose (R04998, EC 3.2.1.21). Catalysed by beta-glucosidase: L3078_32780, L3078_14160, L3078_06760; beta-glucosidase: L3078_15205, L3078_16980.
